# RNA processing > RNA modification > mRNA methylation > adenosine N6-methylation > adenosine N6-methyltransferase complex > regulatory component FIP37

Organism: Miscanthus sinensis
Source: MapMan bin assignment (PLAZA 5.0)

Genes assigned to this bin (2):
- Misin07G032100
- Misin08G031300

Identifier: 16.5.8.1.1.3
Parent bin: RNA processing > RNA modification > mRNA methylation > adenosine N6-methylation > adenosine N6-methyltransferase complex
